Folate biosynthesis - Francisella marina
KEGG pathway fmi00790
Organism: Francisella marina (Prokaryotes > Bacteria > other Gammaproteobacteria > Francisella)
Genes are placed on KEGG's reference pathway by orthology. The organism may not use every step.
Class: Metabolism > Metabolism of cofactors and vitamins

Tetrahydrofolate biosynthesis, GTP => THF (module M00126, partly present):
1) GTP => Formamidopyrimidine nucleoside triphosphate. GTP + H2O <=> Formamidopyrimidine nucleoside triphosphate (R00428, EC 3.5.4.16). Catalysed by GTP cyclohydrolase IA: folE (F0R74_03425).
2) Formamidopyrimidine nucleoside triphosphate => 2,5-Diaminopyrimidine nucleoside triphosphate. Formamidopyrimidine nucleoside triphosphate + H2O <=> 2,5-Diaminopyrimidine nucleoside triphosphate + Formate (R05046, EC 3.5.4.16). Catalysed by GTP cyclohydrolase IA: folE.
3) 2,5-Diaminopyrimidine nucleoside triphosphate <=> 2,5-Diamino-6-(5'-triphosphoryl-3',4'-trihydroxy-2'-oxopentyl)-amino-4-oxopyrimidine (R05048, EC 3.5.4.16). Catalysed by GTP cyclohydrolase IA: folE.
4) 2,5-Diamino-6-(5'-triphosphoryl-3',4'-trihydroxy-2'-oxopentyl)-amino-4-oxopyrimidine => 7,8-Dihydroneopterin 3'-triphosphate. 7,8-Dihydroneopterin 3'-triphosphate + H2O <=> 2,5-Diamino-6-(5'-triphosphoryl-3',4'-trihydroxy-2'-oxopentyl)-amino-4-oxopyrimidine (R04639, EC 3.5.4.16). Catalysed by GTP cyclohydrolase IA: folE.
5) 7,8-Dihydroneopterin 3'-triphosphate => Dihydroneopterin phosphate. Reaction R04638. No gene is listed for this step.
6) Dihydroneopterin phosphate => 7,8-Dihydroneopterin. Reaction R04621. No gene is listed for this step.
7) 7,8-Dihydroneopterin => 6-(Hydroxymethyl)-7,8-dihydropterin. 7,8-Dihydroneopterin <=> Glycolaldehyde + 6-(Hydroxymethyl)-7,8-dihydropterin (R03504, EC 4.1.2.25). Catalysed by 7,8-dihydroneopterin aldolase/epimerase/oxygenase: F0R74_03520.
8) 6-(Hydroxymethyl)-7,8-dihydropterin => 6-Hydroxymethyl-7,8-dihydropterin diphosphate. ATP + 6-(Hydroxymethyl)-7,8-dihydropterin <=> AMP + 6-Hydroxymethyl-7,8-dihydropterin diphosphate (R03503, EC 2.7.6.3). Catalysed by 2-amino-4-hydroxy-6-hydroxymethyldihydropteridine diphosphokinase / dihydropteroate synthase: folP (F0R74_03525).
9) From the product of step 7: 6-(Hydroxymethyl)-7,8-dihydropterin => Dihydropteroate. 6-(Hydroxymethyl)-7,8-dihydropterin + 4-Aminobenzoate <=> Dihydropteroate + H2O (R03066, EC 2.5.1.15). Catalysed by 2-amino-4-hydroxy-6-hydroxymethyldihydropteridine diphosphokinase / dihydropteroate synthase: folP.
10) From the product of step 8: 6-Hydroxymethyl-7,8-dihydropterin diphosphate => Dihydropteroate. 6-Hydroxymethyl-7,8-dihydropterin diphosphate + 4-Aminobenzoate <=> Diphosphate + Dihydropteroate (R03067, EC 2.5.1.15). Catalysed by 2-amino-4-hydroxy-6-hydroxymethyldihydropteridine diphosphokinase / dihydropteroate synthase: folP.
11) Dihydropteroate => Dihydrofolate. ATP + Dihydropteroate + L-Glutamate <=> ADP + Orthophosphate + Dihydrofolate (R02237, EC 6.3.2.12, 6.3.2.17). Catalysed by dihydrofolate synthase / folylpolyglutamate synthase: F0R74_09800.
12) Dihydrofolate <=> Tetrahydrofolate. Tetrahydrofolate + NAD+ <=> Dihydrofolate + NADH + H+ (R00936, EC 1.5.1.3). Catalysed by dihydrofolate reductase: F0R74_09530. Alternatively: Tetrahydrofolate + NADP+ <=> Dihydrofolate + NADPH + H+ (R00939, EC 1.5.1.3). Catalysed by dihydrofolate reductase: F0R74_09530.

Further reactions:
GTP => 2,5-Diamino-6-(5-phospho-D-ribosylamino)pyrimidin-4(3H)-one. GTP + 4 H2O <=> Formate + 2,5-Diamino-6-(5-phospho-D-ribosylamino)pyrimidin-4(3H)-one + 2 Orthophosphate (R00425, EC 3.5.4.25). Catalysed by 3,4-dihydroxy 2-butanone 4-phosphate synthase / GTP cyclohydrolase II: ribB (F0R74_08940).
7,8-Dihydroneopterin => 7,8-Dihydroxanthopterin. 7,8-Dihydroneopterin + Oxygen <=> 7,8-Dihydroxanthopterin + Formate + Glycolaldehyde (R11037, EC 1.13.11.81). Catalysed by 7,8-dihydroneopterin aldolase/epimerase/oxygenase: F0R74_03520.
7,8-Dihydroneopterin <=> 7,8-Dihydromonapterin (R11073, EC 5.1.99.8). Catalysed by 7,8-dihydroneopterin aldolase/epimerase/oxygenase: F0R74_03520.
Dihydrofolate <=> Folate. Dihydrofolate + NAD+ <=> Folate + NADH + H+ (R02235, EC 1.5.1.3). Catalysed by dihydrofolate reductase: F0R74_09530.
Folate => Tetrahydrofolate. Tetrahydrofolate + 2 NAD+ <=> Folate + 2 NADH + 2 H+ (R00937, EC 1.5.1.3). Catalysed by dihydrofolate reductase: F0R74_09530.
Tetrahydrofolate <=> THF-L-glutamate. ATP + Tetrahydrofolate + L-Glutamate <=> ADP + Orthophosphate + THF-L-glutamate (R00942, EC 6.3.2.17). Catalysed by dihydrofolate synthase / folylpolyglutamate synthase: F0R74_09800.
Folate => Tetrahydrofolate. Tetrahydrofolate + 2 NADP+ <=> Folate + 2 NADPH + 2 H+ (R00940, EC 1.5.1.3). Catalysed by dihydrofolate reductase: F0R74_09530.
Dihydrofolate <=> Folate. Dihydrofolate + NADP+ <=> Folate + NADPH + H+ (R02236, EC 1.5.1.3). Catalysed by dihydrofolate reductase: F0R74_09530.
7,8-Dihydrobiopterin => Tetrahydrobiopterin. Tetrahydrobiopterin + NADP+ <=> 7,8-Dihydrobiopterin + NADPH + H+ (R11765, EC 1.5.1.3). Catalysed by dihydrofolate reductase: F0R74_09530.
Chorismate => 4-Amino-4-deoxychorismate. Chorismate + L-Glutamine <=> 4-Amino-4-deoxychorismate + L-Glutamate (R01716, EC 2.6.1.85). Catalysed by para-aminobenzoate synthetase / 4-amino-4-deoxychorismate lyase: pabB (F0R74_03510).
4-Amino-4-deoxychorismate => 4-Aminobenzoate. 4-Amino-4-deoxychorismate <=> 4-Aminobenzoate + Pyruvate (R05553, EC 4.1.3.38). Catalysed by para-aminobenzoate synthetase / 4-amino-4-deoxychorismate lyase: pabB.
THF-polyglutamate <=> THF-polyglutamate. ATP + THF-polyglutamate(n) + L-Glutamate <=> ADP + Orthophosphate + THF-polyglutamate(n+1) (R04241, EC 6.3.2.17). Catalysed by dihydrofolate synthase / folylpolyglutamate synthase: F0R74_09800.

Compounds on the reference map, across all species:
GTP; Tetrahydrofolate; 5-Phospho-alpha-D-ribose 1-diphosphate; 4-Hydroxybenzoate; Chorismate; Glycolaldehyde; Dihydrobiopterin; Tetrahydrobiopterin; Dihydrofolate; Folate; 4-Aminobenzoate; Sepiapterin; Dihydropteroate; 5,6,7,8-Tetrahydromethanopterin; 6-(Hydroxymethyl)-7,8-dihydropterin; 2,5-Diamino-6-(5-phospho-D-ribosylamino)pyrimidin-4(3H)-one; Pyrimidodiazepine; 7,8-Dihydrobiopterin; THF-polyglutamate; 6-Pyruvoyltetrahydropterin; 6-Lactoyl-5,6,7,8-tetrahydropterin; 6-Hydroxymethyl-7,8-dihydropterin diphosphate; 7,8-Dihydroneopterin; 7,8-Dihydroneopterin 3'-triphosphate; Formamidopyrimidine nucleoside triphosphate; 2,5-Diaminopyrimidine nucleoside triphosphate; Molybdopterin; Dihydroneopterin phosphate; Neopterin; 7,8-Dihydromethanopterin; 2,5-Diamino-6-(5'-triphosphoryl-3',4'-trihydroxy-2'-oxopentyl)-amino-4-oxopyrimidine; Biopterin; THF-L-glutamate; 4-Amino-4-deoxychorismate; 4a-Hydroxytetrahydrobiopterin; 7-Cyano-7-carbaguanine; 7-Aminomethyl-7-carbaguanine; Molybdoenzyme molybdenum cofactor; Precursor Z; Tetrahydrosarcinapterin; Adenylated molybdopterin; Guanylyl molybdenum cofactor; 6-Carboxy-5,6,7,8-tetrahydropterin; 7-Carboxy-7-carbaguanine; L-threo-Tetrahydrobiopterin; 4-(beta-D-Ribofuranosyl)aniline 5'-phosphate; N-[(7,8-Dihydropterin-6-yl)methyl]-4-(beta-D-ribofuranosyl)aniline 5'-phosphate; 7,8-Dihydroneopterin 2'-phosphate; 7,8-Dihydroneopterin 2',3'-cyclic phosphate; 5,6,7,8-Tetrahydromonapterin; 7,8-Dihydromonapterin; 7,8-Dihydroxanthopterin; 7,8-Dihydromonapterin 3'-triphosphate; 4-(beta-D-Ribofuranosyl)phenol 5'-phosphate; (8S)-3',8-Cyclo-7,8-dihydroguanosine 5'-triphosphate; Cytidylyl molybdenum cofactor; Thio-molybdenum cofactor; 6-(1'-Hydroxy-2'-oxopropyl)-tetrahydropterin

Related pathways:
Purine metabolism; Benzoate degradation; Phenylalanine, tyrosine and tryptophan biosynthesis; One carbon pool by folate; Methane metabolism
